# Phytohormone action > ethylene > biosynthesis > 1-aminocyclopropane-1-carboxylate (ACC) oxidase

Organism: Miscanthus sinensis
Source: MapMan bin assignment (PLAZA 5.0)

Genes assigned to this bin (17):
- Misin04G205100
- Misin05G177800
- Misin06G171700
- Misin07G506600
- Misin08G295000
- Misin10G054400
- Misin16G033100
- Misin16G033200
- Misin16G220800
- Misin17G047900
- Misin17G048000
- Misin18G175200
- Misin19G169200
- MisinT061900
- MisinT323200
- MisinT414000
- MisinT577500

Identifier: 11.5.1.2
Parent bin: Phytohormone action > ethylene > biosynthesis
